COL11A1
Organism: Macaca mulatta

Receptors in cell-cell communication lists:
1. DDR2: listed by ConnectomeDB2025; inferred from the human pair; PMID 36233024
2. ITGA2: listed by ConnectomeDB2025; inferred from the human pair; PMID 36233024
3. ITGB1: listed by ConnectomeDB2025; inferred from the human pair; PMID 36233024